Cationic antimicrobial peptide (CAMP) resistance - Novosphingobium olei
KEGG pathway nol01503
Organism: Novosphingobium olei (Prokaryotes > Bacteria > Alphaproteobacteria > Novosphingobium)
Derived from the reference map by orthology, which does not show that the pathway is active here.
Only part of this genome's gene assignments is listed here.
Class: Human Diseases > Drug resistance: antimicrobial

Interactions and regulation (reference wiring, genes placed by orthology)
NSDW_08870 [acrA] binds NSDW_08180 [tolC].

Genes
NSDW_08870: efflux RND transporter periplasmic adaptor subunit [K03585]
NSDW_08180: TolC family protein [K12340]
mprF (NSDW_12570): phosphatidylglycerol lysyltransferase [K14205; EC 2.3.2.3]
